L-phenylalanine biosynthesis in Acetobacter pasteurianus

Class: Amino-acid biosynthesis. Proteins placed by automatic annotation (unreviewed entries).

Sub-pathway: phenylpyruvate from prephenate
Step 1 of 1: prephenate dehydratase (EC 4.2.1.51). Genes: pheA (APE01nite_03790, A0A4Y3TS09)
  prephenate + H(+) = 3-phenylpyruvate + CO2 + H2O [RHEA:21648]
